L-methionine salvage cycle I (bacteria and plants)

Organism: Volvox carteri
Source: VcarteriCyc enzyme list, placed on PMN pathways by enzyme name (computationally predicted pathway/genome database)

Identifier: PWY-7528
Synonyms: 5'-methylthioadenosine cycle; MTA cycle; Yang cycle
Pathway class: L-methionine Salvage
Sub-pathways: S-methyl-5'-thioadenosine degradation I; spermidine biosynthesis I; S-adenosyl-L-methionine biosynthesis
Evidence in the reference record: computational

Summary (from the reference record of this pathway):
The biosynthesis of several important metabolites involves the consumption of L-methionine through the utilization of S-adenosyl-L-methionine (SAM), in a reaction that releases S-methyl-5'-thioadenosine (MTA). These metabilites include polyamines (see spermine biosynthesis, spermidine biosynthesis I and aminopropylcadaverine biosynthesis), ethene (see ethylene biosynthesis I (plants)), and bacterial auto-inducers (see autoinducer AI-1 biosynthesis). S-methyl-5'-thioadenosine is a strong inhibitor of polyamine biosynthesis and transmethylation reactions, and its concentration is tightly regulated through the methionine salvage cycle, where MTA is recycled through a series of reactions back to L-methionine. The methionine salvage pathway, also called the Yang cycle, is present with some variations in all types of organisms [PMID 19946895] (Escherichia coli is a notorious exception). It has been partially characterized from a number of organisms, including bacteria [PMID 8227039, 7852397, 8694776, 9880484, 11371200], plants, yeast [PMID 3906034], protozoal parasites [PMID 8585735, 11443076] and rat [PMID 7007366, 7068632, 7852397]. The pathway was best studied in the Gram-negative bacterium Klebsiella pneumoniae. While most of the pathway is conserved among all organisms, several variants exist that differ in the initial steps of the pathway, between S-methyl-5'-thioadenosine (MTA) and 5-(methylthio)ribulose 1-phosphate (MTRP). These variants, describing bacteria and plants, higher eukaryotes, and protozoa, are described by several pathways under S-methyl-5'-thioadenosine Degradation. This metabolic differences in the early steps of the methionine salvage pathway are being exploited for developing new drugs targeted against pathogenic microorganisms [PMID 2854458, 2153115, 1929327]. Several variants of the methionine salvage cycle are available in MetaCyc. The pathway shown here operates in bacteria and plants and includes polyamine biosynthesis. About This Pathway The pathway shown here depicts the formation of MTA by the production of the polyamine spermidine, although MTA is also formed during the biosynthesis of other polyamines. Unlike in higher eukaryotes, where the recycling of MTA to methionine starts with phosphorolytic cleavage by EC 2.4.2.28, S-methyl-5′-thioadenosine phosphorylase to yield S-(methyl-5-thio-α-D-ribose 1-phosphate, in most bacteria and plants this conversion is achieved by the action of two enzymes - EC 3.2.2.16, methylthioadenosine nucleosidase and EC 2.7.1.100, S-methyl-5-thioribose kinase, via the intermediate S-methyl-5-thio-D-ribose [PMID 8694776, 10574451] (see S-methyl-5'-thioadenosine degradation I). Once S-(methyl-5-thio-α-D-ribose 1-phosphate is formed, it is recycled back to L-methionine in 6 steps, comprising an isomerase, a dehydratase, an enolase, a phosphatase, an oxygenase, and a transaminase. The last enzyme, a glutamine-dependent transaminase, produces the byproduct 2-oxoglutaramate, which is believed to be toxic. Thus an additional enzyme, an ω-amidase that converts the latter to 2-oxoglutarate, is also considered a part of the pathway [PMID 24837359]. A few notes of interest about the enzymes of this pathway At least in some strains, such as Bacillus subtilis, EC 5.3.2.5, 2,3-diketo-5-methylthiopentyl-1-phosphate enolase, is a one of the few members of the RubisCO protein family [PMID 17352497]. The reaction catalyzed by EC 1.13.11.54, acireductone dioxygenase [iron(II)-requiring], can occur non-enzymatically in the presence of air. It is yet unknown whether the non-enzymatic reaction occurs in vivo [PMID 7852397]. If the enzyme that usually catalyzes this reaction binds a Ni2+ instead of Fe2+, it catalyzes a different reaction (EC 1.13.11.53, acireductone dioxygenase (Ni2+-requiring)), forming a shunt of the methionine salvage pathway (see 3-methylthiopropanoate biosynthesis) [PMID 7852397, 9880484, 11371200]. While the purpose of this shunt is yet unknown, it has been suggested that it may provide a mechanism for regulating L-methionine levels in vivo [PMID 11371200]. In some organisms, such as Klebsiella oxytoca, the reactions catalyzed by EC 5.3.2.5, 2,3-diketo-5-methylthiopentyl-1-phosphate enolase (MtnW) and EC 3.1.3.87, 2-hydroxy-3-keto-5-methylthiopentenyl-1-phosphate phosphatase (MtnX) are catalyzed by a single enzyme, EC 3.1.3.77, acireductone synthase (MtnC).

Steps:
[S-adenosyl-L-methionine biosynthesis]
1. ATP + L-methionine + H2O => S-adenosyl-L-methionine + phosphate + diphosphate (EC 2.5.1.6; S-ADENMETSYN-RXN)
   enzyme: methionine adenosyltransferase, encoded by Vocar.0038s0027
[spermidine biosynthesis I]
2. S-adenosyl-L-methionine + H+ => S-adenosyl 3-(methylsulfanyl)propylamine + CO2 (EC 4.1.1.50; SAMDECARB-RXN)
   enzyme: S-adenosylmethionine decarboxylase, encoded by Vocar.0047s0008
3. putrescine + S-adenosyl 3-(methylsulfanyl)propylamine => H+ + spermidine + S-methyl-5'-thioadenosine (EC 2.5.1.16; SPERMIDINESYN-RXN)
   enzyme: spermidine synthase, encoded by Vocar.0001s1135, Vocar.0038s0057
[S-methyl-5'-thioadenosine degradation I]
4. S-methyl-5'-thioadenosine + H2O => 5-(methylsulfanyl)-D-ribose + adenine (EC 3.2.2.9, 3.2.2.16; METHYLTHIOADENOSINE-NUCLEOSIDASE-RXN)
   no enzyme is linked to this step in the database
5. ATP + 5-(methylsulfanyl)-D-ribose => H+ + ADP + S-methyl-5-thio-α-D-ribose 1-phosphate (EC 2.7.1.100; 5-METHYLTHIORIBOSE-KINASE-RXN)
   enzyme: MTR kinase, encoded by Vocar.0018s0028

Genes (5): Vocar.0038s0027, Vocar.0047s0008, Vocar.0001s1135, Vocar.0038s0057, Vocar.0018s0028
